Organism: Crotophaga sulcirostris. Proteins placed by automatic annotation (unreviewed entries).

Member: prostaglandin-E synthase (EC 5.3.99.3). Genes: Ptges2 (CROSUL_R09172, A0A7K5HSK0)
  prostaglandin H2 = prostaglandin E2 [RHEA:12893]
  prostaglandin H2 = (12S)-hydroxy-(5Z,8E,10E)-heptadecatrienoate + malonaldehyde [RHEA:48644]
Member. Genes: Ptgs1 (CROSUL_R10845, A0A7K5HM88)
  (9Z,12Z)-octadecadienoate + AH2 + O2 = (9S)-hydroxy-(10E,12Z)-octadecadienoate + A + H2O [RHEA:75459]
  (9Z,12Z)-octadecadienoate + AH2 + O2 = (9R)-hydroxy-(10E,12Z)-octadecadienoate + A + H2O [RHEA:75447]
  (9Z,12Z)-octadecadienoate + AH2 + O2 = (13S)-hydroxy-(9Z,11E)-octadecadienoate + A + H2O [RHEA:75451]
  (9Z,12Z)-octadecadienoate + AH2 + O2 = (13R)-hydroxy-(9Z,11E)-octadecadienoate + A + H2O [RHEA:75455]

Pathway: prostaglandin biosynthesis (lipid metabolism) in Crotophaga sulcirostris.
